Pathway: Flagellar assembly - Thermoleophilum album
KEGG pathway talu02040
Organism: Thermoleophilum album (Prokaryotes > Bacteria > Actinomycetota > Thermoleophilum)
Derived from the reference map by orthology, which does not show that the pathway is active here.
Class: Cellular Processes > Cell motility

Genes:
* fliE (JDY09_04735): flagellar hook-basal body complex protein FliE [K02408]
* fliF (JDY09_04740): flagellar M-ring protein FliF [K02409]
* fliG (JDY09_04745): flagellar motor switch protein FliG [K02410]
* JDY09_04750: hypothetical protein [K02411]
* JDY09_04755: FliI/YscN family ATPase [K02412; EC 7.4.2.8]
* fliJ (JDY09_04770): flagellar export protein FliJ [K02413]
* JDY09_04815: flagellar basal body-associated FliL family protein [K02415]
* JDY09_04760: FliM/FliN family flagellar motor switch protein [K02416]
* fliN (JDY09_04820): flagellar motor switch protein FliN [K02417]
* fliO (JDY09_04825): flagellar biosynthetic protein FliO [K02418]
* fliP (JDY09_04830): flagellar type III secretion system pore protein FliP [K02419]
* fliQ (JDY09_04835): flagellar biosynthesis protein FliQ [K02420]
* fliR (JDY09_04840): flagellar biosynthetic protein FliR [K02421]
* flhA (JDY09_04850): flagellar biosynthesis protein FlhA [K02400]
* flhB (JDY09_04845): flagellar biosynthesis protein FlhB [K02401]
* flgB (JDY09_04725): flagellar basal body rod protein FlgB [K02387]
* flgC (JDY09_04730): flagellar basal body rod protein FlgC [K02388]
* JDY09_04785: hypothetical protein [K02389]
* JDY09_04795: flagellar hook-basal body complex protein [K02390]
* JDY09_04680: flagellar hook-basal body protein [K02391]
* JDY09_04670: flagellar hook-basal body protein [K02392]
* flgK (JDY09_04655): flagellar hook-associated protein FlgK [K02396]
* flgL (JDY09_04650): flagellar hook-associated protein FlgL [K02397]
* JDY09_04635: flagellin [K02406]
* JDY09_04880: flagellin [K02406]
* fliD (JDY09_04710): flagellar filament capping protein FliD [K02407]
* fliS (JDY09_04715): flagellar export chaperone FliS [K02422]
* JDY09_04805: flagellar motor protein [K02556]
* JDY09_04810: flagellar motor protein MotB [K02557]
* JDY09_01030: sigma-70 family RNA polymerase sigma factor [K03086]
* JDY09_01570: sigma-70 family RNA polymerase sigma factor [K03086]
* JDY09_01945: sigma-70 family RNA polymerase sigma factor [K03086]
* JDY09_02755: sigma-70 family RNA polymerase sigma factor [K03086]
* JDY09_05520: sigma-70 family RNA polymerase sigma factor [K03086]
* JDY09_06140: sigma-70 family RNA polymerase sigma factor [K03086]
* rpoD (JDY09_08820): RNA polymerase sigma factor RpoD [K03086]
* whiG (JDY09_04130): RNA polymerase sigma factor WhiG [K02405]
* JDY09_04695: FliA/WhiG family RNA polymerase sigma factor [K02405]
